AMP biosynthesis via de novo pathway in Dactylellina haptotyla CBS 200.50

Class: Purine metabolism. Proteins placed by automatic annotation (unreviewed entries).

Sub-pathway: AMP from IMP
Step 1 of 2: adenylosuccinate synthase (EC 6.3.4.4). Genes: H072_8900 (S8BQD4)
  IMP + L-aspartate + GTP = N(6)-(1,2-dicarboxyethyl)-AMP + GDP + phosphate + 2 H(+) [RHEA:15753]
Step 2 of 2: adenylosuccinate lyase (EC 4.3.2.2). Genes: H072_92 (S8C2L2)
  N(6)-(1,2-dicarboxyethyl)-AMP = fumarate + AMP [RHEA:16853]
  (2S)-2-[5-amino-1-(5-phospho-beta-D-ribosyl)imidazole-4-carboxamido]succinate = 5-amino-1-(5-phospho-beta-D-ribosyl)imidazole-4-carboxamide + fumarate [RHEA:23920]
